Organism: Thalassospira alkalitolerans. Proteins placed by automatic annotation (unreviewed entries).

Sub-pathway: phosphatidylglycerol from CDP-diacylglycerol
Step 2 of 2: phosphatidylglycerophosphatase (EC 3.1.3.27). Genes: TALK_07290 (A0A1Y2LD03)
  a 1,2-diacyl-sn-glycero-3-phospho-(1'-sn-glycero-3'-phosphate) + H2O = a 1,2-diacyl-sn-glycero-3-phospho-(1'-sn-glycerol) + phosphate [RHEA:33751]

Pathway: phosphatidylglycerol biosynthesis (phospholipid metabolism) in Thalassospira alkalitolerans.
